Gut microbiome atlas model msp_1281: Peptidoglycan biosynthesis
Organism: unclassified Elusimicrobia (metagenomic species pangenome msp_1281)
8 reactions.
The model file names no subsystems; reactions are grouped by the subsystem or pathway that their identifiers have in BiGG, VMH, KEGG or MetaCyc, so a group may be only a fragment of its pathway.

reaction | equation | compartment | EC | gene rule | PMID
UDP-N-acetylmuramoyl-L-alanyl-D-glutamyl-L-lysine:alanyl-D-alanine | ATP + Ala-Ala + UDP-N-acetylmuramoyl-L-alanyl-D-glutamyl-L-lysine → ADP + Phosphate + H+ + UDP-N-acetylmuramoyl-L-alanyl-D-glutamyl-L-lysyl-D-alanyl-D-alanine | cytosol | 6.3.2.10 | - | -
UDP-N-acetylmuramoyl-L-alanyl-D-glutamyl-L-lysine:alanyl-D-alanine | ATP + Ala-Ala + UDP-N-acetylmuramoyl-L-alanyl-gamma-D-glutamyl-L-lysine → ADP + Phosphate + H+ + UDPMurAc(oyl-L-Ala-D-gamma-Glu-L-Lys-D-Ala-D-Ala) | cytosol | 6.3.2.10 | - | -
UDPMurAc(oyl-L-Ala-D-gamma-Glu-L-Lys-D-Ala-D-Ala):undecaprenyl- | Undecaprenylphosphate + UDPMurAc(oyl-L-Ala-D-gamma-Glu-L-Lys-D-Ala-D-Ala) ⇌ UMP + MurAc(oyl-L-Ala-D-gamma-Glu-L-Lys-D-Ala-D-Ala)-diphospho- undecaprenol | cytosol | 2.7.8.13 | - | -
UDPMurAc(oyl-L-Ala-D-gamma-Glu-L-Lys-D-Ala-D-Ala):undecaprenyl- | Undecaprenylphosphate + UDP-N-acetylmuramoyl-L-alanyl-D-glutamyl-6-carboxy-L-lysyl-D-alanyl- D-alanine ⇌ UMP + Undecaprenyl-diphospho-N-acetylmuramoyl-L-alanyl-D-glutamyl-meso-2-6-diaminopimeloyl-D-alanyl-D-alanine | cytosol | 2.7.8.13 | - | -
UDP-N-acetylglucosamine-N-acetylmuramyl-(pentapeptide)pyrophosphoryl-undecaprenol N-acetylglucosamine transferase | UDP-N-acetylglucosamine + Undecaprenyl-diphospho-N-acetylmuramoyl-L-alanyl-D-glutamyl-meso-2-6-diaminopimeloyl-D-alanyl-D-alanine ⇌ UDP + Undecaprenyl-diphospho-N-acetylmuramoyl--N-acetylglucosamine-L-ala-D-glu-meso-2-6-diaminopimeloyl-D-ala-D-ala | cytosol | 2.4.1.227 | - | -
UDP-N-acetylglucosamine-N-acetylmuramyl-(pentapeptide)pyrophosphoryl-undecaprenol N-acetylglucosamine transferase | UDP-N-acetylglucosamine + MurAc(oyl-L-Ala-D-gamma-Glu-L-Lys-D-Ala-D-Ala)-diphospho- undecaprenol ⇌ UDP + Undecaprenyl-diphospho-N-acetylmuramoyl-(N-acetylglucosamine)-L-alanyl-gamma-D-glutamyl-L-lysyl-D-alanyl-D-alanine | cytosol | 2.4.1.227 | - | -
Undecaprenyl-diphospho-N-acetylmuramoyl-(N-acetylglucosamine)- | ATP + NH3 + Undecaprenyl-diphospho-N-acetylmuramoyl-(N-acetylglucosamine)-L-alanyl-gamma-D-glutamyl-L-lysyl-D-alanyl-D-alanine → ADP + Phosphate + H+ + Undecaprenyl-diphospho-N-acetylmuramoyl-(N-acetylglucosamine)-L-alanyl-D-isoglutaminyl-L-lysyl-D-alanyl-D-alanine | cytosol | 6.3.1.2 | - | -
Undecaprenyl-diphosphate phosphohydrolase | H2O + Bactoprenyl diphosphate → Phosphate + H+ + Undecaprenylphosphate | cytosol | 3.6.1.27 | - | -